Pathway: IL-17 signaling pathway - Leptonychotes weddellii (Weddell seal)
KEGG pathway lww04657
Organism: Leptonychotes weddellii (Weddell seal) (Eukaryotes > Animals > Mammals > Carnivora)
Genes are placed on KEGG's reference pathway by orthology. The organism may not use every step.
Class: Organismal Systems > Immune system

[Interactions and regulation (reference wiring, genes placed by orthology)]
* IL25 activates the complex of IL17RA + IL17RB.
* The complex of IL17RA + IL17RB activates TRADD and the complex of TRAF6 + TRAF3IP2.
* TRADD activates FADD.
* FADD activates CASP3/CASP8.
* The complex of TRAF6 + TRAF3IP2 indirectly activates NFKB1/RELA and FOS group (FOS, FOSB, JUN, JUND, FOSL1).
* FOS group induces expression of IL4, IL5, IL13 and CCL17.
* NFKB1/RELA induces expression of IL4, IL5, IL13 and CCL17.
* TRAF3IP2 activates IL17A and IL17RA.
* IL17A activates the complex of IL17RA + IL17RC.
* The complex of IL17RA + IL17RC indirectly activates MAPK1/MAPK3 and GSK3B.
* The complex of IL17RA + IL17RC binds TRAF3IP2.
* TRAF3IP2 activates the complex of TRAF5 + TRAF2/102736169 [TRAF2].
* TRAF3IP2 activates TRAF6 by ubiquitination.
* TRAF6 activates the complex of MAP3K7 + TAB3 + TAB2 and CEBPB.
* TRAF6 indirectly activates MAPK12 group (MAPK12, MAPK11, MAPK14, MAPK13, MAPK10, MAPK8, MAPK1, MAPK3, MAPK4, MAPK6, MAPK7, MAPK15).
* The complex of MAP3K7 + TAB3 + TAB2 activates the complex of IKBKB + CHUK + IKBKG by phosphorylation.
* The complex of IKBKB + CHUK + IKBKG phosphorylates NFKBIA.
* MAPK12 group activates FOS group.
* FOS group induces expression of 102738054 [CXCL5_6], CXCL8, CXCL10, 102737412 [CCL7], CCL20, IL6, TNF, PTGS2, CSF3, CSF2, S100A8, S100A9, LCN2, MMP1, 102733397 [MMP3]/102734593 [MMP3], MMP9 and MMP13.
* CEBPB induces expression of 102738054 [CXCL5_6], CXCL8, CXCL10, 102737412 [CCL7], CCL20, IL6, TNF, PTGS2, CSF3, CSF2, S100A8, S100A9, LCN2, MMP1, 102733397 [MMP3]/102734593 [MMP3], MMP9 and MMP13.
* The complex of TRAF5 + TRAF2/102736169 [TRAF2] activates ELAVL1.
* The complex of TRAF5 + TRAF2/102736169 [TRAF2] inhibits SRSF1.
* GSK3B inhibits CEBPB by phosphorylation.
* MAPK1/MAPK3 inhibits CEBPB by phosphorylation.
* The complex of TNFAIP3 + ANAPC5 inhibits TRAF6.
* The complex of TNFAIP3 + ANAPC5 binds the complex of IL17RA + IL17RC.
* TBK1 inhibits TRAF3IP2 by phosphorylation.
* NFKB1/RELA induces expression of 102738054 [CXCL5_6], CXCL8, CXCL10, 102737412 [CCL7], CCL20, IL6, TNF, PTGS2, CSF3, CSF2, S100A8, S100A9, LCN2, MMP1, 102733397 [MMP3]/102734593 [MMP3], MMP9 and MMP13.
* NFKB1/RELA dissociates from NFKBIA.
* IL17F activates the complex of IL17RA + IL17RC.
* IKBKE activates TRAF3IP2 by phosphorylation.
* USP25 inhibits TRAF6 and the complex of TRAF5 + TRAF2/102736169 [TRAF2].
* IL17C activates the complex of IL17RA + IL17RE.
* The complex of IL17RA + IL17RE activates the complex of TRAF6 + TRAF3IP2.
* The complex of TRAF6 + TRAF3IP2 indirectly activates NFKB1/RELA and FOS group.
* FOS group induces expression of IL1B and IFNG.
* NFKB1/RELA induces expression of IL1B and IFNG.
* IL17B activates IL17RB.
* IL17RB activates the complex of TRAF6 + TRAF3IP2.
* The complex of TRAF6 + TRAF3IP2 indirectly activates NFKB1/RELA and FOS group.

[Genes]
* MMP1 (102733100): interstitial collagenase [K01388; EC 3.4.24.7]
* 102733397: stromelysin-1 [K01394; EC 3.4.24.17]
* 102734593: stromelysin-1-like [K01394; EC 3.4.24.17]
* MMP9 (102732892): matrix metalloproteinase-9 [K01403; EC 3.4.24.35]
* CASP3 (102735000): caspase-3 isoform X1 [K02187; EC 3.4.22.56]
* FADD (102737084): FAS-associated death domain protein [K02373]
* NFKB1 (102732435): nuclear factor NF-kappa-B p105 subunit-like [K02580]
* GSK3B (102742516): glycogen synthase kinase-3 beta isoform X1 [K03083; EC 2.7.11.26]
* TNF (102743506): tumor necrosis factor [K03156]
* TRADD (102750365): tumor necrosis factor receptor type 1-associated DEATH domain protein isoform X1 [K03171]
* 102736169: TNF receptor-associated factor 2-like [K03173; EC 2.3.2.27]
* TRAF2 (102738552): TNF receptor-associated factor 2-like [K03173; EC 2.3.2.27]
* TRAF6 (102728739): TNF receptor-associated factor 6 [K03175; EC 2.3.2.27]
* ANAPC5 (102738193): anaphase-promoting complex subunit 5 [K03352]
* 102737467: heat shock protein HSP 90-alpha-like [K04079]
* HSP90AB1 (102741337): heat shock protein HSP 90-beta [K04079]
* 102748431: LOW QUALITY PROTEIN: heat shock protein HSP 90-alpha-like [K04079]
* MAPK1 (102727849): mitogen-activated protein kinase 1 [K04371; EC 2.7.11.24]
* MAPK3 (102730012): mitogen-activated protein kinase 3 [K04371; EC 2.7.11.24]
* FOS (102727855): proto-oncogene protein c-fos [K04379]
* CASP8 (102733039): caspase-8 [K04398; EC 3.4.22.61]
* TAB2 (102732150): TGF-beta-activated kinase 1 and MAP3K7-binding protein 2 [K04404]
* MAP3K7 (102741918): mitogen-activated protein kinase kinase kinase 7 [K04427; EC 2.7.11.25]
* MAPK10 (102733548): mitogen-activated protein kinase 10 isoform X1 [K04440; EC 2.7.11.24]
* MAPK8 (102739504): mitogen-activated protein kinase 8 isoform X1 [K04440; EC 2.7.11.24]
* MAPK12 (102725695): mitogen-activated protein kinase 12 [K04441; EC 2.7.11.24]
* MAPK11 (102738377): mitogen-activated protein kinase 11 [K04441; EC 2.7.11.24]
* MAPK14 (102746987): mitogen-activated protein kinase 14 isoform X1 [K04441; EC 2.7.11.24]
* MAPK13 (115942902): mitogen-activated protein kinase 13 [K04441; EC 2.7.11.24]
* JUN (102727222): transcription factor AP-1 [K04448]
* JUND (102725850): transcription factor jun-D [K04449]
* MAPK7 (102729115): mitogen-activated protein kinase 7 isoform X1 [K04464; EC 2.7.11.24]
* CHUK (102728853): inhibitor of nuclear factor kappa-B kinase subunit alpha isoform X1 [K04467; EC 2.7.11.10]
* FOSL1 (102741203): fos-like antigen 1 [K04502]
* IL1B (102739919): interleukin-1 beta [K04519]
* IFNG (102733689): interferon gamma [K04687]
* NFKBIA (102725682): NF-kappa-B inhibitor alpha [K04734]
* RELA (102739707): transcription factor p65 [K04735]
* IL17RA (102745616): interleukin-17 receptor A isoform X1 [K05164]
* IL17RB (102730768): interleukin 17 receptor B [K05165]
* IL17RC (102751133): interleukin 17 receptor C [K05166]
* IL17RE (102739899): interleukin 17 receptor E [K05168]
* IL6 (102745902): interleukin-6 isoform X1 [K05405]
* TBK1 (102749350): serine/threonine-protein kinase TBK1 [K05410; EC 2.7.11.10]
* CSF3 (102744913): granulocyte colony-stimulating factor [K05423]
* CSF2 (102726081): granulocyte-macrophage colony-stimulating factor [K05427]
* IL5 (102751032): interleukin-5 [K05428]
* IL4 (102750729): interleukin-4 [K05430]
* IL13 (102728526): interleukin 13 [K05435]
* IL17A (102747729): interleukin 17A [K05489]
* IL17B (102728754): interleukin 17B [K05490]
* IL17C (115941203): interleukin 17C [K05491]
* IL17D (102728170): interleukin 17D [K05492]
* IL25 (102727525): interleukin 17E [K05493]
* IL17F (102748624): interleukin 17F [K05494]
* 102738054: C-X-C motif chemokine 5/6 [K05506]
* 102737412: C-C motif chemokine 7 [K05509]
* MAPK4 (102741978): mitogen-activated protein kinase 4 [K06855; EC 2.7.11.24]
* MAPK6 (102748055): mitogen-activated protein kinase 6 [K06855; EC 2.7.11.24]
* IKBKB (102750184): inhibitor of nuclear factor kappa-B kinase subunit beta isoform X2 [K07209; EC 2.7.11.10]
* IKBKG (102742694): NF-kappa-B essential modulator [K07210]
* IKBKE (102748381): inhibitor of nuclear factor kappa-B kinase subunit epsilon [K07211; EC 2.7.11.10]
* MMP13 (102733693): collagenase 3 [K07994; EC 3.4.24.-]
* FOSB (102728940): protein FosB [K09029]
* HSP90B1 (102748081): heat shock protein 90kDa beta [K09487]
* TRAF5 (102740611): TNF receptor-associated factor 5 [K09849]
* CXCL8 (102737756): interleukin-8 [K10030]
* CEBPB (102749933): CCAAT/enhancer-binding protein beta [K10048]
* USP25 (102726622): ubiquitin carboxyl-terminal hydrolase 25 isoform X1 [K11849; EC 3.4.19.12]
* TNFAIP3 (102750812): tumor necrosis factor alpha-induced protein 3 isoform X2 [K11859; EC 3.4.19.12]
* PTGS2 (102726761): prostaglandin G/H synthase 2 [K11987; EC 1.14.99.1]
* CXCL10 (102740919): C-X-C motif chemokine 10 [K12671]
* TAB3 (102749266): TAK1-binding protein 3 [K12793]
* SRSF1 (102751095): serine/arginine-rich splicing factor 1 isoform X1 [K12890]
* ELAVL1 (102745138): ELAV-like protein 1 [K13088]
* CCL20 (102729816): C-C motif chemokine 20 [K14625]
* MAPK15 (102734412): mitogen-activated protein kinase 15 isoform X6 [K19603; EC 2.7.11.24]
* CCL17 (102729997): C-C motif chemokine 17 [K21083]
* TRAF3IP2 (102730646): adaptor protein CIKS [K21124]
* S100A8 (102741358): protein S100-A8 [K21127]
* S100A9 (102743981): protein S100-A9 [K21128]
* LCN2 (102727127): lipocalin 2 [K21129]
